Organism: Didymella exigua CBS 183.55. Proteins placed by automatic annotation (unreviewed entries).

Other members. Genes: M421DRAFT_59109 (A0A6A5RRY5), M421DRAFT_879 (A0A6A5RYB8)

Pathway: selenocysteinyl-tRNA(Sec) biosynthesis (aminoacyl-trna biosynthesis) in Didymella exigua CBS 183.55.
